One subsystem of Gut microbiome atlas model msp_0919, a genome-scale metabolic model of unclassified Sutterella (metagenomic species pangenome msp_0919): 3 reactions.
The model file names no subsystems; reactions are grouped by the subsystem or pathway that their identifiers have in BiGG, VMH, KEGG or MetaCyc, so a group may be only a fragment of its pathway.

1. D-Glucuronolactone:NAD+ oxidoreductase, EC 1.2.1.3
   2 H2O + NAD + Glucurone => NADH + 3 H+ + D-Glucarate  (cytosol)

2. rxn07486, EC 2.7.1.69
   L-Ascorbate + H+ + Protein N-pros-phosphohistidine => Protein histidine + L-Ascorbate 6-phosphate  (cytosol)

3. rxn07489, EC 3.1.3.-
   H2O + L-Galactose 1-phosphate => Phosphate + H+ + L-Galactose  (cytosol)

Subsystem: Ascorbate and aldarate metabolism